Pathway: Virion - Flavivirus and Alphavirus - Nomascus leucogenys (northern white-cheeked gibbon)
KEGG pathway nle03264
Organism: Nomascus leucogenys (northern white-cheeked gibbon) (Eukaryotes > Animals > Mammals > Primates)
Projected from a reference pathway through KEGG orthologs, so not all of it need apply to this organism.
Class: Genetic Information Processing > Information processing in viruses

Genes
- TYRO3 (100581495): tyrosine-protein kinase receptor TYRO3 isoform X1 [K05116; EC 2.7.10.1]
- 100584814: CD209 antigen-like protein 2 [K06563]
- 100604872: CD209 antigen isoform X2 [K06563]
- 100605870: C-type lectin domain family 4 member M isoform X7 [K06563]
- PHB1 (100586574): prohibitin [K17080]
- HAVCR1 (100597901): hepatitis A virus cellular receptor 1 isoform X2 [K20413]
- MXRA8 (100593543): matrix remodeling-associated protein 8 [K24402]
